Organism: Lotus japonicus
Source: MapMan bin assignment (MapMan store resource 543)

Genes assigned to this bin (1):
- lotjagi3g1v0050800

MapMan bin: RNA processing > RNA homeostasis > mRNA deadenylation-dependent decay > mRNA deadenylation > CCR4-NOT complex > scaffold component NOT1
Identifier: 16.4.3.1.2.3
Parent bin: RNA processing > RNA homeostasis > mRNA deadenylation-dependent decay > mRNA deadenylation > CCR4-NOT complex
